Pathway: Degradation of flavonoids - Parasphaerochaeta coccoides
KEGG pathway scc00946
Organism: Parasphaerochaeta coccoides (Prokaryotes > Bacteria > Spirochaetota > Parasphaerochaeta)
The steps and any description are KEGG's general ones. This genome's genes are matched to them by orthology.
Class: Metabolism > Biosynthesis of other secondary metabolites

## Reactions
- Daidzin => Daidzein. Daidzin + H2O <=> Daidzein + beta-D-Glucose (R13051, EC 3.2.1.21). Catalysed by beta-glucosidase: Spico_0720; beta-glucosidase: Spico_0747, Spico_0770.
- Genistin => Genistein. Genistin + H2O <=> Genistein + beta-D-Glucose (R13052, EC 3.2.1.21). Catalysed by beta-glucosidase: Spico_0720; beta-glucosidase: Spico_0747, Spico_0770.
- Isoquercitrin => Quercetin. Isoquercitrin + H2O <=> Quercetin + beta-D-Glucose (R13065, EC 3.2.1.21). Catalysed by beta-glucosidase: Spico_0720; beta-glucosidase: Spico_0747, Spico_0770.
- Naringenin 7-O-beta-D-glucoside => Naringenin. Naringenin 7-O-beta-D-glucoside + H2O <=> Naringenin + beta-D-Glucose (R13081, EC 3.2.1.21). Catalysed by beta-glucosidase: Spico_0720; beta-glucosidase: Spico_0747, Spico_0770.
